Galactose metabolism in Methyloceanibacter marginalis R 67177
Subsystem of EMBL GEMs Methyloceanibacter marginalis R 67177, a genome-scale metabolic model of Methyloceanibacter marginalis R 67177. It holds 3 reactions.
The model file names no subsystems; reactions are grouped by the subsystem or pathway that their identifiers have in BiGG, VMH, KEGG or MetaCyc, so a group may be only a fragment of its pathway.

reaction | equation | compartment | EC | gene rule | PMID
Galactose 1 phosphate uridylyltransferase | Alpha-D-Galactose 1-phosphate + H+ + UTP <-> Diphosphate + UDPgalactose | cytosol | 2.7.7.64 | - | -
Beta-glucuronidase (tryptophanyl) | H2O + Tryptophanyl-beta-D-glucuronide -> D-Glucuronate + H+ + L-Tryptophan | cytosol | - | - | -
Glucuronosyltransferase (tryptophanyl) | L-Tryptophan + UDP-D-glucuronate <-> UDP + Tryptophanyl-beta-D-glucuronide | cytosol | - | - | -